Organism: Caenorhabditis elegans
EC: 1.14.-.-

## Function
Cytochromes P450 are a group of heme-thiolate monooxygenases. They oxidize a variety of structurally unrelated compounds, including steroids, fatty acids, and xenobiotics.

## Reactions catalysed
Estrone + Hydrogen Ion + Oxygen + NADPH => NADP + Water + 16a-Hydroxyestrone
Estradiol + Hydrogen Ion + Oxygen + NADPH => NADP + Water + Estriol

Enzyme or complex: Cytochrome P450 3A5 (Putative cytochrome P450 CYP13A7, cyp-13A7, UniProt Q27519)